Organism: Marchantia polymorpha
Source: MapMan bin assignment (PLAZA 5.0)

Genes assigned to this bin (1):
- Mapoly0081s0079

MapMan bin: Protein biosynthesis > ribosome biogenesis > rRNA biosynthesis > post-transcriptional rRNA modification > pseudouridylation > H/ACA small nucleolar ribonucleoprotein (snoRNP) rRNA pseudouridylation complex > core component Nop10
Identifier: 17.1.1.2.2.1.3
Parent bin: Protein biosynthesis > ribosome biogenesis > rRNA biosynthesis > post-transcriptional rRNA modification > pseudouridylation > H/ACA small nucleolar ribonucleoprotein (snoRNP) rRNA pseudouridylation complex
